# Lus10030214.g targets

Organism: Linum usitatissimum
Source: PlantRegMap
Method: promoter scan with the factor's binding motif, no further support

Genes with the motif in their promoter (716):
Lus10000055.g, Lus10000110.g, Lus10000130.g, Lus10000170.g, Lus10000315.g, Lus10000484.g, Lus10000525.g, Lus10000594.g, Lus10000624.g, Lus10000640.g, Lus10000697.g, Lus10000744.g, Lus10000796.g, Lus10000877.g, Lus10000924.g, Lus10001150.g, Lus10001273.g, Lus10001310.g, Lus10001380.g, Lus10001455.g, Lus10001477.g, Lus10001510.g, Lus10001514.g, Lus10001529.g, Lus10001568.g,
Lus10001625.g, Lus10001773.g, Lus10001813.g, Lus10001819.g, Lus10001829.g, Lus10001840.g, Lus10001847.g, Lus10001906.g, Lus10001907.g, Lus10001912.g, Lus10001930.g, Lus10002018.g, Lus10002083.g, Lus10002086.g, Lus10002087.g, Lus10002103.g, Lus10002156.g, Lus10002238.g, Lus10002298.g, Lus10002337.g, Lus10002454.g, Lus10002456.g, Lus10002627.g, Lus10002738.g, Lus10002755.g,
Lus10002816.g, Lus10002881.g, Lus10002883.g, Lus10002884.g, Lus10002908.g, Lus10002945.g, Lus10002990.g, Lus10003012.g, Lus10003188.g, Lus10003224.g, Lus10003274.g, Lus10003456.g, Lus10003522.g, Lus10003626.g, Lus10003723.g, Lus10003741.g, Lus10003852.g, Lus10003937.g, Lus10004165.g, Lus10004186.g, Lus10004213.g, Lus10004214.g, Lus10004239.g, Lus10004245.g, Lus10004275.g,
Lus10004323.g, Lus10004444.g, Lus10004505.g, Lus10004533.g, Lus10004574.g, Lus10004619.g, Lus10004636.g, Lus10004651.g, Lus10004657.g, Lus10004732.g, Lus10004745.g, Lus10004785.g, Lus10004815.g, Lus10004851.g, Lus10004873.g, Lus10004956.g, Lus10004957.g, Lus10004977.g, Lus10005103.g, Lus10005170.g, Lus10005202.g, Lus10005269.g, Lus10005284.g, Lus10005301.g, Lus10005364.g,
Lus10005464.g, Lus10005504.g, Lus10005505.g, Lus10005550.g, Lus10005575.g, Lus10005576.g, Lus10005585.g, Lus10005617.g, Lus10005668.g, Lus10005807.g, Lus10005813.g, Lus10005822.g, Lus10005837.g, Lus10005934.g, Lus10006001.g, Lus10006005.g, Lus10006060.g, Lus10006148.g, Lus10006167.g, Lus10006237.g, Lus10006247.g, Lus10006253.g, Lus10006421.g, Lus10006445.g, Lus10006456.g,
Lus10006463.g, Lus10006558.g, Lus10006634.g, Lus10006786.g, Lus10006878.g, Lus10006891.g, Lus10006935.g, Lus10006952.g, Lus10006972.g, Lus10006973.g, Lus10007027.g, Lus10007028.g, Lus10007082.g, Lus10007301.g, Lus10007424.g, Lus10007433.g, Lus10007444.g, Lus10007483.g, Lus10007565.g, Lus10007594.g, Lus10007604.g, Lus10007638.g, Lus10007751.g, Lus10007823.g, Lus10007829.g,
Lus10007937.g, Lus10007971.g, Lus10007978.g, Lus10008058.g, Lus10008090.g, Lus10008165.g, Lus10008244.g, Lus10008335.g, Lus10008336.g, Lus10008365.g, Lus10008402.g, Lus10008404.g, Lus10008423.g, Lus10008452.g, Lus10008580.g, Lus10008672.g, Lus10008742.g, Lus10008822.g, Lus10008879.g, Lus10008931.g, Lus10009088.g, Lus10009171.g, Lus10009229.g, Lus10009246.g, Lus10009312.g,
Lus10009328.g, Lus10009365.g, Lus10009426.g, Lus10009447.g, Lus10009510.g, Lus10009515.g, Lus10009529.g, Lus10009533.g, Lus10009562.g, Lus10009748.g, Lus10009833.g, Lus10009853.g, Lus10009907.g, Lus10009935.g, Lus10010095.g, Lus10010279.g, Lus10010310.g, Lus10010662.g, Lus10010705.g, Lus10010775.g, Lus10010932.g, Lus10010949.g, Lus10011038.g, Lus10011045.g, Lus10011047.g,
Lus10011067.g, Lus10011295.g, Lus10011303.g, Lus10011400.g, Lus10011405.g, Lus10011480.g, Lus10011517.g, Lus10011683.g, Lus10011730.g, Lus10011966.g, Lus10012055.g, Lus10012107.g, Lus10012108.g, Lus10012150.g, Lus10012180.g, Lus10012206.g, Lus10012298.g, Lus10012340.g, Lus10012382.g, Lus10012391.g, Lus10012438.g, Lus10012526.g, Lus10012617.g, Lus10012707.g, Lus10012776.g,
Lus10012861.g, Lus10012874.g, Lus10012879.g, Lus10013008.g, Lus10013054.g, Lus10013128.g, Lus10013197.g, Lus10013235.g, Lus10013293.g, Lus10013345.g, Lus10013369.g, Lus10013415.g, Lus10013500.g, Lus10013530.g, Lus10013551.g, Lus10013590.g, Lus10013647.g, Lus10013706.g, Lus10013707.g, Lus10013797.g, Lus10013837.g, Lus10013862.g, Lus10013873.g, Lus10013985.g, Lus10014008.g,
Lus10014084.g, Lus10014130.g, Lus10014198.g, Lus10014299.g, Lus10014306.g, Lus10014402.g, Lus10014454.g, Lus10014461.g, Lus10014474.g, Lus10014492.g, Lus10014614.g, Lus10014635.g, Lus10014674.g, Lus10014708.g, Lus10014709.g, Lus10014883.g, Lus10014886.g, Lus10014983.g, Lus10015077.g, Lus10015153.g, Lus10015252.g, Lus10015392.g, Lus10015461.g, Lus10015465.g, Lus10015534.g,
Lus10015715.g, Lus10015853.g, Lus10015990.g, Lus10016013.g, Lus10016076.g, Lus10016151.g, Lus10016162.g, Lus10016163.g, Lus10016243.g, Lus10016339.g, Lus10016340.g, Lus10016358.g, Lus10016387.g, Lus10016459.g, Lus10016549.g, Lus10016556.g, Lus10016689.g, Lus10016725.g, Lus10016871.g, Lus10016923.g, Lus10016947.g, Lus10017037.g, Lus10017149.g, Lus10017156.g, Lus10017257.g,
Lus10017391.g, Lus10017545.g, Lus10017657.g, Lus10017695.g, Lus10017699.g, Lus10017796.g, Lus10017798.g, Lus10017879.g, Lus10017996.g, Lus10018316.g, Lus10018374.g, Lus10018407.g, Lus10018624.g, Lus10018835.g, Lus10018954.g, Lus10018967.g, Lus10018979.g, Lus10018992.g, Lus10019059.g, Lus10019226.g, Lus10019237.g, Lus10019246.g, Lus10019340.g, Lus10019618.g, Lus10019623.g,
Lus10019628.g, Lus10019654.g, Lus10019732.g, Lus10019878.g, Lus10019913.g, Lus10019957.g, Lus10020008.g, Lus10020034.g, Lus10020047.g, Lus10020075.g, Lus10020145.g, Lus10020266.g, Lus10020285.g, Lus10020287.g, Lus10020335.g, Lus10020336.g, Lus10020352.g, Lus10020389.g, Lus10020397.g, Lus10020432.g, Lus10020517.g, Lus10020732.g, Lus10020790.g, Lus10020901.g, Lus10020998.g,
Lus10021049.g, Lus10021053.g, Lus10021215.g, Lus10021262.g, Lus10021403.g, Lus10021416.g, Lus10021425.g, Lus10021497.g, Lus10021549.g, Lus10021577.g, Lus10021585.g, Lus10021610.g, Lus10021882.g, Lus10022188.g, Lus10022249.g, Lus10022284.g, Lus10022304.g, Lus10022334.g, Lus10022744.g, Lus10022871.g, Lus10022902.g, Lus10022933.g, Lus10022977.g, Lus10023003.g, Lus10023035.g,
Lus10023039.g, Lus10023040.g, Lus10023057.g, Lus10023118.g, Lus10023217.g, Lus10023223.g, Lus10023234.g, Lus10023281.g, Lus10023421.g, Lus10023700.g, Lus10023701.g, Lus10023708.g, Lus10023757.g, Lus10023805.g, Lus10023862.g, Lus10023890.g, Lus10024050.g, Lus10024179.g, Lus10024230.g, Lus10024338.g, Lus10024440.g, Lus10024451.g, Lus10024466.g, Lus10024469.g, Lus10024614.g,
Lus10024690.g, Lus10024745.g, Lus10024906.g, Lus10024955.g, Lus10025006.g, Lus10025026.g, Lus10025039.g, Lus10025086.g, Lus10025289.g, Lus10025318.g, Lus10025443.g, Lus10025464.g, Lus10025477.g, Lus10025556.g, Lus10025561.g, Lus10025565.g, Lus10025621.g, Lus10025628.g, Lus10025741.g, Lus10025890.g, Lus10025929.g, Lus10025943.g, Lus10025980.g, Lus10026136.g, Lus10026247.g,
Lus10026264.g, Lus10026294.g, Lus10026404.g, Lus10026423.g, Lus10026424.g, Lus10026483.g, Lus10026515.g, Lus10026520.g, Lus10026552.g, Lus10026569.g, Lus10026587.g, Lus10026661.g, Lus10026698.g, Lus10026770.g, Lus10026941.g, Lus10026991.g, Lus10027001.g, Lus10027002.g, Lus10027024.g, Lus10027087.g, Lus10027160.g, Lus10027179.g, Lus10027197.g, Lus10027266.g, Lus10027328.g,
Lus10027397.g, Lus10027470.g, Lus10027481.g, Lus10027500.g, Lus10027542.g, Lus10027723.g, Lus10027727.g, Lus10027783.g, Lus10027878.g, Lus10027897.g, Lus10027911.g, Lus10028029.g, Lus10028078.g, Lus10028109.g, Lus10028200.g, Lus10028215.g, Lus10028262.g, Lus10028416.g, Lus10028472.g, Lus10028533.g, Lus10028552.g, Lus10028708.g, Lus10028890.g, Lus10029011.g, Lus10029067.g,
Lus10029068.g, Lus10029074.g, Lus10029108.g, Lus10029150.g, Lus10029166.g, Lus10029298.g, Lus10029301.g, Lus10029434.g, Lus10029538.g, Lus10029586.g, Lus10029649.g, Lus10029658.g, Lus10029843.g, Lus10029897.g, Lus10029973.g, Lus10030410.g, Lus10030439.g, Lus10030689.g, Lus10030711.g, Lus10030712.g, Lus10030755.g, Lus10030775.g, Lus10030817.g, Lus10030833.g, Lus10030852.g,
Lus10030886.g, Lus10030938.g, Lus10030981.g, Lus10031014.g, Lus10031029.g, Lus10031039.g, Lus10031051.g, Lus10031089.g, Lus10031120.g, Lus10031188.g, Lus10031229.g, Lus10031275.g, Lus10031429.g, Lus10031518.g, Lus10031645.g, Lus10031649.g, Lus10031890.g, Lus10031979.g, Lus10032087.g, Lus10032252.g, Lus10032326.g, Lus10032347.g, Lus10032350.g, Lus10032439.g, Lus10032499.g,
Lus10032572.g, Lus10032620.g, Lus10032631.g, Lus10032677.g, Lus10032695.g, Lus10032775.g, Lus10032783.g, Lus10032841.g, Lus10033022.g, Lus10033112.g, Lus10033308.g, Lus10033388.g, Lus10033457.g, Lus10033497.g, Lus10033585.g, Lus10033629.g, Lus10033642.g, Lus10033652.g, Lus10033688.g, Lus10033694.g, Lus10033698.g, Lus10033712.g, Lus10033745.g, Lus10033784.g, Lus10033793.g,
Lus10033853.g, Lus10033861.g, Lus10033894.g, Lus10033923.g, Lus10033997.g, Lus10034012.g, Lus10034025.g, Lus10034057.g, Lus10034099.g, Lus10034198.g, Lus10034201.g, Lus10034231.g, Lus10034252.g, Lus10034253.g, Lus10034279.g, Lus10034289.g, Lus10034359.g, Lus10034403.g, Lus10034414.g, Lus10034415.g, Lus10034417.g, Lus10034570.g, Lus10034674.g, Lus10034715.g, Lus10034756.g,
Lus10034768.g, Lus10034829.g, Lus10034995.g, Lus10035110.g, Lus10035189.g, Lus10035191.g, Lus10035357.g, Lus10035367.g, Lus10035419.g, Lus10035462.g, Lus10035625.g, Lus10035716.g, Lus10035834.g, Lus10036019.g, Lus10036177.g, Lus10036310.g, Lus10036319.g, Lus10036430.g, Lus10036445.g, Lus10036472.g, Lus10036482.g, Lus10036516.g, Lus10036600.g, Lus10036665.g, Lus10036720.g,
Lus10036768.g, Lus10036949.g, Lus10036951.g, Lus10036952.g, Lus10036982.g, Lus10037042.g, Lus10037282.g, Lus10037329.g, Lus10037330.g, Lus10037347.g, Lus10037426.g, Lus10037453.g, Lus10037585.g, Lus10037620.g, Lus10037720.g, Lus10037752.g, Lus10037838.g, Lus10038013.g, Lus10038054.g, Lus10038074.g, Lus10038144.g, Lus10038180.g, Lus10038222.g, Lus10038312.g, Lus10038423.g,
Lus10038476.g, Lus10038477.g, Lus10038536.g, Lus10038569.g, Lus10038576.g, Lus10038650.g, Lus10038728.g, Lus10038755.g, Lus10038759.g, Lus10038793.g, Lus10038804.g, Lus10038805.g, Lus10038807.g, Lus10038883.g, Lus10038901.g, Lus10039028.g, Lus10039056.g, Lus10039238.g, Lus10039256.g, Lus10039290.g, Lus10039315.g, Lus10039397.g, Lus10039432.g, Lus10039439.g, Lus10039459.g,
Lus10039505.g, Lus10039509.g, Lus10039548.g, Lus10039565.g, Lus10039620.g, Lus10039650.g, Lus10039661.g, Lus10039722.g, Lus10039762.g, Lus10039770.g, Lus10039846.g, Lus10039859.g, Lus10039992.g, Lus10040016.g, Lus10040109.g, Lus10040164.g, Lus10040171.g, Lus10040302.g, Lus10040464.g, Lus10040496.g, Lus10040761.g, Lus10040828.g, Lus10041042.g, Lus10041056.g, Lus10041058.g,
Lus10041075.g, Lus10041118.g, Lus10041172.g, Lus10041230.g, Lus10041285.g, Lus10041382.g, Lus10041431.g, Lus10041568.g, Lus10041594.g, Lus10041599.g, Lus10041656.g, Lus10041812.g, Lus10042017.g, Lus10042049.g, Lus10042119.g, Lus10042149.g, Lus10042155.g, Lus10042234.g, Lus10042248.g, Lus10042336.g, Lus10042337.g, Lus10042378.g, Lus10042423.g, Lus10042435.g, Lus10042440.g,
Lus10042441.g, Lus10042458.g, Lus10042483.g, Lus10042504.g, Lus10042535.g, Lus10042808.g, Lus10042823.g, Lus10042914.g, Lus10042938.g, Lus10042941.g, Lus10042974.g, Lus10043121.g, Lus10043179.g, Lus10043243.g, Lus10043281.g, Lus10043401.g
